Organism: Homo sapiens

Components:
OR10H2 (Olfactory receptor 10H2, UniProt O60403)
IL10RB (Interleukin-10 receptor subunit beta, UniProt Q08334)
ANO5 (Anoctamin-5, UniProt Q75V66)
PIGQ (Phosphatidylinositol N-acetylglucosaminyltransferase subunit Q, UniProt Q9BRB3)
ABCB9 (ABC-type oligopeptide transporter ABCB9, UniProt Q9NP78)
MARCHF4 (E3 ubiquitin-protein ligase MARCHF4, UniProt Q9P2E8)

hu.MAP: huMAP3_12877.1
Evidence: machine learning method evidence used in automatic assertion (ECO:0008004)

Complex: Predicted complex ABCB9-ANO5-IL10RB-MARCHF4 and others
Complex Portal accession: CPX-25360